# Protein modification > acetylation > NatA N-terminal acetylase complex > auxiliary component NAA15

Organism: Micromonas commoda
Source: MapMan bin assignment (PLAZA 5.0)

Genes assigned to this bin (1):
- MCO04G539

Identifier: 18.2.1.2
Parent bin: Protein modification > acetylation > NatA N-terminal acetylase complex
